A KEGG organism pathway
Organism: Rummeliibacillus stabekisii (Prokaryotes > Bacteria > Bacilli > Rummeliibacillus)
Projected from a reference pathway through KEGG orthologs, so not all of it need apply to this organism.

Reaction sequence 1:
1. Propanoyl-CoA => (S)-Methylmalonyl-CoA. ATP + Propanoyl-CoA + HCO3- <=> ADP + Orthophosphate + (S)-Methylmalonyl-CoA (R01859, EC 6.4.1.3). Catalysed by propionyl-CoA carboxylase beta subunit: ATY39_05065.
2. (S)-Methylmalonyl-CoA <=> (R)-Methylmalonyl-CoA. (R)-Methylmalonyl-CoA <=> (S)-Methylmalonyl-CoA (R02765, EC 5.1.99.1). Catalysed by methylmalonyl-CoA/ethylmalonyl-CoA epimerase: ATY39_05060.
3. (R)-Methylmalonyl-CoA <=> Succinyl-CoA (R00833, EC 5.4.99.2). Catalysed by methylmalonyl-CoA mutase: ATY39_05020, ATY39_05025.

Further reactions:
- Propanoyl-CoA <=> Propenoyl-CoA. Electron-transferring flavoprotein + Propanoyl-CoA <=> Reduced electron-transferring flavoprotein + Propenoyl-CoA (R04432, EC 1.3.8.1). Catalysed by butyryl-CoA dehydrogenase: ATY39_16720.
- Propenoyl-CoA <=> 3-Hydroxypropionyl-CoA. 3-Hydroxypropionyl-CoA <=> Propenoyl-CoA + H2O (R03045, EC 4.2.1.17). Catalysed by enoyl-CoA hydratase: ATY39_01205.
- Propanoyl-CoA <=> Propionyladenylate. Propionyladenylate + CoA <=> AMP + Propanoyl-CoA (R00926, EC 6.2.1.1). Catalysed by acetyl-CoA synthetase: ATY39_09170.
- Propionyladenylate <=> Propanoate. ATP + Propanoate <=> Diphosphate + Propionyladenylate (R01354, EC 6.2.1.1). Catalysed by acetyl-CoA synthetase: ATY39_09170.
- Thiamin diphosphate + 2-Oxobutanoate => 2-(alpha-Hydroxypropyl)thiamine diphosphate. 2-Oxobutanoate + Thiamin diphosphate <=> 2-(alpha-Hydroxypropyl)thiamine diphosphate + CO2 (R10996, EC 1.2.4.4). Catalysed by 2-oxoisovalerate dehydrogenase E1 component subunit alpha: ATY39_05005, ATY39_01265; 2-oxoisovalerate dehydrogenase E1 component subunit beta: ATY39_05010, ATY39_01270.
- 2-(alpha-Hydroxypropyl)thiamine diphosphate + Enzyme N6-(lipoyl)lysine <=> Enzyme N6-(S-propyldihydrolipoyl)lysine + Thiamin diphosphate (R10997, EC 1.2.4.4). Catalysed by 2-oxoisovalerate dehydrogenase E1 component subunit alpha: ATY39_05005, ATY39_01265; 2-oxoisovalerate dehydrogenase E1 component subunit beta: ATY39_05010, ATY39_01270.
- Enzyme N6-(S-propyldihydrolipoyl)lysine => Enzyme N6-(dihydrolipoyl)lysine + Propanoyl-CoA. Propanoyl-CoA + Enzyme N6-(dihydrolipoyl)lysine <=> CoA + Enzyme N6-(S-propyldihydrolipoyl)lysine (R10998, EC 2.3.1.168). Catalysed by 2-oxoisovalerate dehydrogenase E2 component (dihydrolipoyl transacylase): ATY39_05015, ATY39_01275.
- Enzyme N6-(dihydrolipoyl)lysine => Enzyme N6-(lipoyl)lysine. Enzyme N6-(dihydrolipoyl)lysine + NAD+ <=> Enzyme N6-(lipoyl)lysine + NADH + H+ (R07618, EC 1.8.1.4). Catalysed by dihydrolipoyl dehydrogenase: ATY39_01280, ATY39_01925, ATY39_05000.
- Propenoyl-CoA => Propanoyl-CoA. Propanoyl-CoA + NADP+ <=> Propenoyl-CoA + NADPH + H+ (R00919, EC 1.3.1.-). Catalysed by acrylyl-CoA reductase (NADPH): ATY39_17010.
- beta-Alanine <=> 3-Oxopropanoate. beta-Alanine + 2-Oxoglutarate <=> 3-Oxopropanoate + L-Glutamate (R00908, EC 2.6.1.19). Catalysed by 4-aminobutyrate aminotransferase: ATY39_05670.
- Acetyl-CoA => Malonyl-CoA. ATP + Acetyl-CoA + HCO3- <=> ADP + Orthophosphate + Malonyl-CoA (R00742, EC 6.4.1.2). Catalysed by acetyl-CoA carboxylase, biotin carboxylase subunit: ATY39_04590, ATY39_04910; acetyl-CoA carboxylase carboxyl transferase subunit alpha: ATY39_09085; acetyl-CoA carboxylase carboxyl transferase subunit beta: ATY39_09090; acetyl-CoA carboxylase biotin carboxyl carrier protein: ATY39_04595, ATY39_04905.
- Succinate <=> Succinyl-CoA. ATP + Succinate + CoA <=> ADP + Orthophosphate + Succinyl-CoA (R00405, EC 6.2.1.5). Catalysed by succinyl-CoA synthetase alpha subunit: ATY39_02555; succinyl-CoA synthetase beta subunit: sucC (ATY39_02550).
- Glycerone phosphate => Methylglyoxal. Glycerone phosphate <=> Methylglyoxal + Orthophosphate (R01016, EC 4.2.3.3). Catalysed by methylglyoxal synthase: ATY39_03880.
- (S)-Lactaldehyde <=> Methylglyoxal. (S)-Lactaldehyde + NADP+ <=> Methylglyoxal + NADPH + H+ (R02260, EC 1.1.1.283). Catalysed by methylglyoxal/glyoxal reductase: ATY39_00295, ATY39_05870.

Compounds on the reference map, across all species:
Acetyl-CoA; Succinate; Thiamin diphosphate; Malonyl-CoA; Succinyl-CoA; beta-Alanine; Propanoyl-CoA; 2-Oxobutanoate; Glycerone phosphate; Propanoate; (S)-Lactate; 3-Oxopropanoate; (S)-Lactaldehyde; Propanal; Acrylic acid; Methylglyoxal; Propane-1,2-diol; (S)-Methylmalonyl-CoA; Propynoate; Lactoyl-CoA; Propenoyl-CoA; 3-Hydroxypropanoate; (R)-Methylmalonyl-CoA; Methylmalonate; 2-Methylcitrate; beta-Alanyl-CoA; Propanoyl phosphate; (Z)-But-2-ene-1,2,3-tricarboxylate; (2S,3R)-3-Hydroxybutane-1,2,3-tricarboxylate; Hydroxyacetone; 3-Hydroxypropionyl-CoA; Propane-1-ol; Propionyladenylate; 2-Hydroxybutanoic acid; 3-Oxopropionyl-CoA; (S)-Methylmalonate semialdehyde; Enzyme N6-(lipoyl)lysine; Enzyme N6-(dihydrolipoyl)lysine; 2-(alpha-Hydroxypropyl)thiamine diphosphate; Enzyme N6-(S-propyldihydrolipoyl)lysine; 2-Methyl-trans-aconitate

This pathway is Propanoate metabolism - Rummeliibacillus stabekisii.
KEGG pathway rst00640
Class: Metabolism > Carbohydrate metabolism

Related pathways:
- Glycolysis / Gluconeogenesis; Citrate cycle (TCA cycle); Glycine, serine and threonine metabolism; Cysteine and methionine metabolism; Valine, leucine and isoleucine degradation; beta-Alanine metabolism; Pyruvate metabolism; C5-Branched dibasic acid metabolism; Pantothenate and CoA biosynthesis
